KBase model GCF_000025685.1: genome-scale metabolic model of Haloferax volcanii DS2

The model has 984 reactions, 946 metabolites and 697 genes. Metabolites by compartment: cytosol 866, extracellular space 80.
The model file names no subsystems; reactions are grouped by the subsystem or pathway that their identifiers have in BiGG, VMH, KEGG or MetaCyc, so a group may be only a fragment of its pathway.

Subsystems (reactions, genes):
- Reactions with no subsystem: 158, 93
- Exchange and demand reactions: 82, 0
- Pyrimidine metabolism: 55, 36
- Transport: 44, 64
- Purine metabolism: 38, 33
- Porphyrin and chlorophyll metabolism: 34, 23
- Transport, Inner Membrane: 33, 64
- Glycerophospholipid metabolism: 33, 9
- Fatty acid elongation: 19, 13
- Phenylalanine, tyrosine and tryptophan biosynthesis: 19, 16
- Glycine, serine and threonine metabolism: 19, 29
- Glycolysis / Gluconeogenesis: 18, 27
- Arginine and proline metabolism: 18, 21
- Lipopolysaccharide biosynthesis: 18, 0
- Cysteine and methionine metabolism: 16, 16
- Ubiquinone and other terpenoid-quinone biosynthesis: 15, 11
- Histidine metabolism: 15, 17
- Pentose phosphate pathway: 15, 18
- Oxidative Phosphorylation: 14, 25
- Alanine, aspartate and glutamate metabolism: 14, 18
- Fatty acid biosynthesis: 12, 19
- Valine, leucine and isoleucine degradation: 12, 18
- Folate biosynthesis: 11, 6
- Pantothenate and CoA biosynthesis: 11, 8
- Terpenoid backbone biosynthesis: 10, 6
- Nicotinate and nicotinamide metabolism: 10, 10
- Lipopolysaccharide Biosynthesis / Recycling: 10, 0
- Riboflavin metabolism: 9, 5
- Citrate cycle (TCA cycle): 8, 8
- Valine, leucine and isoleucine biosynthesis: 8, 10
- Amino sugar and nucleotide sugar metabolism: 8, 13
- Pyruvate metabolism: 8, 12
- Inorganic Ion Transport and Metabolism: 7, 15
- Lysine biosynthesis: 7, 3
- Glyoxylate and dicarboxylate metabolism: 7, 13
- Galactose metabolism: 7, 12
- Cofactor and Prosthetic Group Biosynthesis: 6, 6
- Thiamine metabolism: 6, 5
- Starch and sucrose metabolism: 6, 3
- Fatty Acid Degradation: 6, 17
- Streptomycin biosynthesis: 5, 9
- beta-Alanine metabolism: 5, 9
- Propanoate metabolism: 5, 5
- Nitrogen metabolism: 5, 5
- One carbon pool by folate: 5, 4
- Peptidoglycan biosynthesis: 5, 1
- Vitamin B6 metabolism: 4, 7
- Glycerolipid metabolism: 4, 10
- Fructose and mannose metabolism: 4, 6
- Methane metabolism: 4, 5
- Carotenoid biosynthesis: 3, 2
- Alternate Carbon Metabolism: 3, 5
- Tryptophan metabolism: 3, 4
- Inositol phosphate metabolism: 3, 3
- L-lysine biosynthesis V: 3, 3
- D-Glutamine and D-glutamate metabolism: 3, 0
- Cysteine Metabolism: 2, 2
- Pentose and glucuronate interconversions: 2, 2
- glycerol-3-phosphate to cytochrome bo oxidase electron transfer: 2, 2
- Tyrosine metabolism: 2, 2
- Transport, Vacuolar: 2, 2
- Carbon fixation in photosynthetic organisms: 2, 1
- Synthesis and degradation of ketone bodies: 2, 4
- superpathway of chorismate metabolism: 2, 1
- Lysine degradation: 2, 5
- Citric Acid Cycle: 2, 4
- Glutathione metabolism: 2, 4
- Phenylalanine metabolism: 2, 6
- adenosylcobalamin biosynthesis II (aerobic): 2, 1
- Transport, extracellular: 2, 2
- aerobic respiration I (cytochrome c): 2, 8
- long-chain fatty acid activation: 2, 5
- Valine, leucine, and isoleucine metabolism: 2, 5
- Lipid A-core biosynthesis (E. coli K-12): 2, 0
- Biosynthesis of siderophore group nonribosomal peptides: 1, 1
- Benzoate degradation: 1, 3
- (aminomethyl)phosphonate degradation: 1, 1
- Methionine Metabolism: 1, 1
- Purine and Pyrimidine Biosynthesis: 1, 1
- Peptidoglycan Metabolism: 1, 1
- Lipoic acid metabolism: 1, 2
- superoxide radicals degradation: 1, 1
- choline-O-sulfate degradation: 1, 3
- Oxidoreduction of electron transfer metabolites: 1, 12
- rubber biosynthesis: 1, 1
- Lipids: 1, 4
- glycerol degradation V: 1, 2
- heterolactic fermentation: 1, 1
- Biotin metabolism: 1, 1
- Butanoate metabolism: 1, 5
- acetoin degradation: 1, 6
- pyruvate fermentation to hexanol (engineered): 1, 4
- Methionine and cysteine metabolism: 1, 1
- Central Metabolism: 1, 4
- Carbon fixation pathways in prokaryotes: 1, 4
- Channel-type facilitator: 1, 7
- Nucleotide Metabolism: 1, 1
- superpathway of histidine, purine, and pyrimidine biosynthesis: 1, 1
- Fatty acid activation: 1, 5
- trehalose biosynthesis I: 1, 0
- superpathway of (Kdo)2-lipid A biosynthesis: 1, 0
- Alanine and Aspartate Metabolism: 1, 0
- superpathway of phospholipid biosynthesis I (bacteria): 1, 0
- D-Alanine metabolism: 1, 0
- L-isoleucine degradation I: 1, 0
- Toluene degradation: 1, 0
- Threonine and Lysine Metabolism: 1, 0
- heptadecane biosynthesis: 1, 0
- Fatty acid synthesis: 1, 0
- Teichoic acid biosynthesis: 1, 0
- L-lysine biosynthesis I: 1, 0
- Fatty Acid Metabolism: 1, 0

Biomass reaction GramNegativeBiomass auto biomass: 35.5403 H2O + 40.1102 ATP + 0.00309647 NAD + 0.00309647 NADP + 0.00309647 CoA + 0.00309647 FAD + 0.00309647 Pyridoxal phosphate + 0.00309647 S-Adenosyl-L-methionine + 0.219088 L-Glutamate + 0.00309647 Heme + 0.00309647 Mn2+ + 0.50987 Glycine + 0.00309647 Zn2+ + 0.427934 L-Alanine + 0.135407 GTP + 0.285438 L-Lysine + 0.200831 L-Aspartate + 0.00309647 GSH + 0.00309647 Sulfate + 0.246697 L-Arginine + 0.0841036 CTP + 0.219088 L-Glutamine + 0.179456 L-Serine + 0.00309647 TPP + 0.00309647 Cu2+ + 0.127801 L-Methionine + 0.0908319 UTP + 0.00309647 Ca2+ + 0.0472019 L-Tryptophan + 0.154519 L-Phenylalanine + 0.120677 L-Tyrosine + 0.0761465 L-Cysteine + 0.00309647 Tetrahydrofolate + 0.00309647 Cl- + 0.375389 L-Leucine + 0.0110525 dATP + 0.00309647 Putrescine + 0.0792636 L-Histidine + 0.184355 L-Proline + 0.200831 L-Asparagine + 0.00309647 Co2+ + 0.352233 L-Valine + 0.211073 L-Threonine + 0.00309647 Calomide + 0.00309647 10-Formyltetrahydrofolate + 0.00309647 K+ + 0.00309647 Riboflavin + 0.0209837 dGTP + 0.00309647 Mg + 0.00309647 Spermidine + 0.241799 L-Isoleucine + 0.00309647 5-Methyltetrahydrofolate + 0.0209837 dCTP + 0.0110525 TTP + 0.00309647 Siroheme + 0.0250106 Bactoprenyl diphosphate + 0.00309647 Fe2+ + 0.00309647 fe3 + 0.00309647 ACP + 0.00309647 2-Demethylmenaquinone 8 + 0.0250106 core oligosaccharide lipid A + 0.00309647 Menaquinone 8 + 0.010648 phosphatidylethanolamine dioctadecanoyl + 0.010648 Phosphatidylglycerol dioctadecanoyl + 0.00309647 Ubiquinone-8 + 0.0250106 Peptidoglycan polymer (n subunits) + 0.010648 Diisoheptadecanoylphosphatidylethanolamine + 0.010648 Dianteisoheptadecanoylphosphatidylethanolamine + 0.010648 Diisoheptadecanoylphosphatidylglycerol + 0.010648 Dianteisoheptadecanoylphosphatidylglycerol + 0.010648 Stearoylcardiolipin (B. subtilis) + 0.010648 Isoheptadecanoylcardiolipin (B. subtilis) + 0.010648 Anteisoheptadecanoylcardiolipin (B. subtilis) + Protein biosynthesis + DNA replication + RNA transcription => 40 ADP + 39.9969 Phosphate + 0.484591 PPi + 40 H+ + 0.00309647 Dimethylbenzimidazole + 0.00309647 Cobinamide + Biomass + 0.00309647 apo-ACP + 0.0250106 Peptidoglycan polymer (n-1 subunits)